Organism: Nonomuraea terrae. Proteins placed by automatic annotation (unreviewed entries).

Member: enoyl-[acyl-carrier-protein] reductase (NADH) (EC 1.3.1.9). Genes: fabI (E1286_23245, A0A4R4YL24)
  a 2,3-saturated acyl-[ACP] + NAD(+) = a (2E)-enoyl-[ACP] + NADH + H(+) [RHEA:10240]

Pathway: mycolic acid biosynthesis (lipid metabolism) in Nonomuraea terrae.
